Histidine metabolism - Actinokineospora auranticolor
KEGG pathway aaur00340
Organism: Actinokineospora auranticolor (Prokaryotes > Bacteria > Actinomycetota > Actinokineospora)
The steps and any description are KEGG's general ones. This genome's genes are matched to them by orthology.
Only part of this genome's gene assignments is listed here.
Class: Metabolism > Amino acid metabolism

Histidine biosynthesis, PRPP => histidine (module M00026, complete in this genome):
1) 5-Phospho-alpha-D-ribose 1-diphosphate <=> 1-(5-Phospho-D-ribosyl)-ATP. 1-(5-Phospho-D-ribosyl)-ATP + Diphosphate <=> ATP + 5-Phospho-alpha-D-ribose 1-diphosphate (R01071, EC 2.4.2.17). Catalysed by ATP phosphoribosyltransferase: hisG (V5P93_002742).
2) 1-(5-Phospho-D-ribosyl)-ATP => Phosphoribosyl-AMP. Reaction R04035.
3) Phosphoribosyl-AMP => 5-(5-Phospho-D-ribosylaminoformimino)-1-(5-phosphoribosyl)-imidazole-4-carboxamide. Phosphoribosyl-AMP + H2O <=> 5-(5-Phospho-D-ribosylaminoformimino)-1-(5-phosphoribosyl)-imidazole-4-carboxamide (R04037, EC 3.5.4.19). Catalysed by phosphoribosyl-AMP cyclohydrolase: hisI (V5P93_005354).
4) 5-(5-Phospho-D-ribosylaminoformimino)-1-(5-phosphoribosyl)-imidazole-4-carboxamide => N-(5'-Phospho-D-1'-ribulosylformimino)-5-amino-1-(5''-phospho-D-ribosyl)-4-imidazolecarboxamide. Reaction R04640.
5) N-(5'-Phospho-D-1'-ribulosylformimino)-5-amino-1-(5''-phospho-D-ribosyl)-4-imidazolecarboxamide => D-erythro-1-(Imidazol-4-yl)glycerol 3-phosphate. N-(5'-Phospho-D-1'-ribulosylformimino)-5-amino-1-(5''-phospho-D-ribosyl)-4-imidazolecarboxamide + L-Glutamine <=> D-erythro-1-(Imidazol-4-yl)glycerol 3-phosphate + 1-(5'-Phosphoribosyl)-5-amino-4-imidazolecarboxamide + L-Glutamate (R04558, EC 4.3.2.10). Catalysed by imidazole glycerol-phosphate synthase subunit HisF: hisF (V5P93_005356); imidazole glycerol-phosphate synthase subunit HisH: hisH (V5P93_005382).
6) D-erythro-1-(Imidazol-4-yl)glycerol 3-phosphate => 3-(Imidazol-4-yl)-2-oxopropyl phosphate. Reaction R03457.
7) 3-(Imidazol-4-yl)-2-oxopropyl phosphate <=> L-Histidinol phosphate. L-Histidinol phosphate + 2-Oxoglutarate <=> 3-(Imidazol-4-yl)-2-oxopropyl phosphate + L-Glutamate (R03243, EC 2.6.1.9). Catalysed by histidinol-phosphate aminotransferase: V5P93_003158.
8) L-Histidinol phosphate => L-Histidinol. L-Histidinol phosphate + H2O <=> L-Histidinol + Orthophosphate (R03013, EC 3.1.3.15). Catalysed by histidinol-phosphatase: hisN (V5P93_006585).
9) L-Histidinol => L-Histidinal. L-Histidinol + NAD+ <=> L-Histidinal + NADH + H+ (R03012, EC 1.1.1.23). Catalysed by histidinol dehydrogenase: hisD (V5P93_005389).
10) L-Histidinal => L-Histidine. L-Histidinal + H2O + NAD+ <=> L-Histidine + NADH + H+ (R01163, EC 1.1.1.23). Catalysed by histidinol dehydrogenase: hisD.

Ergothioneine biosynthesis, bacteria, histidine => ergothioneine (module M01062, partly present):
1) L-Glutamate + L-Cysteine => gamma-L-Glutamyl-L-cysteine. ATP + L-Glutamate + L-Cysteine <=> ADP + Orthophosphate + gamma-L-Glutamyl-L-cysteine (R00894, EC 6.3.2.2). Catalysed by glutamate---cysteine ligase: egtA (V5P93_004943).
2) New starting compound: L-Histidine => Hercynine. L-Histidine + 3 S-Adenosyl-L-methionine + H+ <=> Hercynine + 3 S-Adenosyl-L-homocysteine (R01169, EC 2.1.1.44). Catalysed by L-histidine Nalpha-methyltransferase: egtD (V5P93_004940).
3) gamma-L-Glutamyl-L-cysteine + Hercynine => gamma-L-Glutamyl-S-(hercyn-2-yl)-L-cysteine S-oxide. Hercynine + gamma-L-Glutamyl-L-cysteine + Oxygen <=> gamma-L-Glutamyl-S-(hercyn-2-yl)-L-cysteine S-oxide + H2O (R11013, EC 1.14.99.50). Catalysed by gamma-glutamyl hercynylcysteine S-oxide synthase: egtB (V5P93_004942).
4) gamma-L-Glutamyl-S-(hercyn-2-yl)-L-cysteine S-oxide => S-(Hercyn-2-yl)-L-cysteine S-oxide. gamma-L-Glutamyl-S-(hercyn-2-yl)-L-cysteine S-oxide + H2O <=> S-(Hercyn-2-yl)-L-cysteine S-oxide + L-Glutamate (R11021, EC 3.5.1.118). Catalysed by gamma-glutamyl hercynylcysteine S-oxide hydrolase: egtC (V5P93_004941).
5) S-(Hercyn-2-yl)-L-cysteine S-oxide => Ergothioneine. Reaction R11023.

Further reactions:
L-Histidine => Urocanate. L-Histidine <=> Urocanate + Ammonia (R01168, EC 4.3.1.3). Catalysed by histidine ammonia-lyase: hutH (V5P93_006477).
4-Imidazolone-5-propanoate => N-Formimino-L-glutamate. 4-Imidazolone-5-propanoate + H2O <=> N-Formimino-L-glutamate (R02288, EC 3.5.2.7). Catalysed by imidazolonepropionase: hutI (V5P93_006473).
Imidazole-4-acetaldehyde => Imidazole-4-acetate. Imidazole-4-acetaldehyde + NAD+ + H2O <=> Imidazole-4-acetate + NADH + H+ (R04065, EC 1.2.1.3). Catalysed by aldehyde dehydrogenase (NAD+): V5P93_001394.
L-Histidine => Histamine. L-Histidine <=> Histamine + CO2 (R01167, EC 4.1.1.22). Catalysed by histidine decarboxylase: V5P93_002041.

Modules complete in this genome:
Histidine biosynthesis, PRPP => histidine (M00026)
